Organism: Halothiobacillus neapolitanus c2. Proteins placed by automatic annotation (unreviewed entries).

Sub-pathway: 2-amino-4-hydroxy-6-hydroxymethyl-7,8-dihydropteridine diphosphate from 7,8-dihydroneopterin triphosphate
Step 3 of 4: dihydroneopterin aldolase (EC 4.1.2.25). Genes: Hneap_0601 (D0KYD1)
  7,8-dihydroneopterin = 6-hydroxymethyl-7,8-dihydropterin + glycolaldehyde [RHEA:10540]

Sub-pathway: 7,8-dihydrofolate from 2-amino-4-hydroxy-6-hydroxymethyl-7,8-dihydropteridine diphosphate and 4-aminobenzoate
Step 1 of 2: dihydropteroate synthase (EC 2.5.1.15). Genes: Hneap_1969 (D0KVG1)
  (7,8-dihydropterin-6-yl)methyl diphosphate + 4-aminobenzoate = 7,8-dihydropteroate + diphosphate [RHEA:19949]
Step 2 of 2: tetrahydrofolate synthase (EC 6.3.2.17); dihydrofolate synthase (EC 6.3.2.12). Genes: Hneap_1156 (D0KZW9)
  (6S)-5,6,7,8-tetrahydrofolyl-(gamma-L-Glu)(n) + L-glutamate + ATP = (6S)-5,6,7,8-tetrahydrofolyl-(gamma-L-Glu)(n+1) + ADP + phosphate + H(+) [RHEA:10580]
  7,8-dihydropteroate + L-glutamate + ATP = 7,8-dihydrofolate + ADP + phosphate + H(+) [RHEA:23584]
  (6R)-5,10-methylenetetrahydrofolyl-(gamma-L-Glu)(n) + L-glutamate + ATP = (6R)-5,10-methylenetetrahydrofolyl-(gamma-L-Glu)(n+1) + ADP + phosphate + H(+) [RHEA:51912]
  10-formyltetrahydrofolyl-(gamma-L-Glu)(n) + L-glutamate + ATP = 10-formyltetrahydrofolyl-(gamma-L-Glu)(n+1) + ADP + phosphate + H(+) [RHEA:51904]

Sub-pathway: 5,6,7,8-tetrahydrofolate from 7,8-dihydrofolate
Step 1 of 1: dihydrofolate reductase (EC 1.5.1.3). Genes: Hneap_0899 (D0KZ69), Hneap_1653 (D0L1A6)
  (6S)-5,6,7,8-tetrahydrofolate + NADP(+) = 7,8-dihydrofolate + NADPH + H(+) [RHEA:15009]

Not placed at a step:
Other members. Genes: Hneap_1132 (D0KZU5)

Pathway: tetrahydrofolate biosynthesis (cofactor biosynthesis) in Halothiobacillus neapolitanus c2.
